A KEGG organism pathway
Organism: Marinitoga sp. 1137 (Prokaryotes > Bacteria > Thermotogota > Marinitoga)
Genes are placed on KEGG's reference pathway by orthology. The organism may not use every step.
Only part of this genome's gene assignments is listed here.

## Reactions
- O-Acetyl-L-serine + Hydrogen sulfide => L-Cysteine. O-Acetyl-L-serine + Hydrogen sulfide <=> L-Cysteine + Acetate (R00897, EC 2.5.1.47). Catalysed by cysteine synthase: LN42_05265.
- 3'-Phosphoadenylyl sulfate => Adenylyl sulfate. 3'-Phosphoadenylyl sulfate + H2O <=> Adenylyl sulfate + Orthophosphate (R00508, EC 3.1.3.7). Catalysed by bifunctional oligoribonuclease and PAP phosphatase NrnA: LN42_01100.

This pathway is Sulfur metabolism - Marinitoga sp. 1137.
KEGG pathway marn00920
Class: Metabolism > Energy metabolism
